Organism: Hordeum vulgare
Source: MapMan bin assignment (PLAZA 5.0)

Component COP1 (1):
Horvu_MOREX_6H01G498400

Regulator component SPA (2):
Horvu_MOREX_1H01G582200, Horvu_MOREX_3H01G411200

MapMan bin: External stimuli response > light > red/far red light > substrate adaptor module of CUL4-DDB1 ubiquitin ligase complex
Identifier: 26.1.1.3
Parent bin: External stimuli response > light > red/far red light
Child terms with annotated genes: External stimuli response > light > red/far red light > substrate adaptor module of CUL4-DDB1 ubiquitin ligase complex > component COP1 (1); External stimuli response > light > red/far red light > substrate adaptor module of CUL4-DDB1 ubiquitin ligase complex > regulator component SPA (2)
